# Phenylalanine, tyrosine and tryptophan biosynthesis - Hibiscus syriacus (Rose-of-Sharon)
KEGG pathway hsyr00400
Organism: Hibiscus syriacus (Rose-of-Sharon) (Eukaryotes > Plants > Eudicots > Mallow family)
The steps and any description are KEGG's general ones. This genome's genes are matched to them by orthology.
Class: Metabolism > Amino acid metabolism

## Shikimate pathway, phosphoenolpyruvate + erythrose-4P => chorismate (module M00022, complete in this genome)
(1) Phosphoenolpyruvate + D-Erythrose 4-phosphate => 2-Dehydro-3-deoxy-D-arabino-heptonate 7-phosphate. Phosphoenolpyruvate + D-Erythrose 4-phosphate + H2O <=> 2-Dehydro-3-deoxy-D-arabino-heptonate 7-phosphate + Orthophosphate (R01826, EC 2.5.1.54). Catalysed by 3-deoxy-7-phosphoheptulonate synthase: 120134502, 120135154, 120191003, 120195096, 120210557.
(2) 2-Dehydro-3-deoxy-D-arabino-heptonate 7-phosphate => 3-Dehydroquinate. 2-Dehydro-3-deoxy-D-arabino-heptonate 7-phosphate <=> 3-Dehydroquinate + Orthophosphate (R03083, EC 4.2.3.4). Catalysed by 3-dehydroquinate synthase: 120127183, 120130591, 120183836.
(3) 3-Dehydroquinate <=> 3-Dehydroshikimate. 3-Dehydroquinate <=> 3-Dehydroshikimate + H2O (R03084, EC 4.2.1.10). Catalysed by 3-dehydroquinate dehydratase / shikimate dehydrogenase: 120113872, 120115378, 120143693, 120158409.
(4) 3-Dehydroshikimate <=> Shikimate. Shikimate + NADP+ <=> 3-Dehydroshikimate + NADPH + H+ (R02413, EC 1.1.1.25). Catalysed by 3-dehydroquinate dehydratase / shikimate dehydrogenase: 120113872, 120115378, 120143693, 120158409.
(5) Shikimate => Shikimate 3-phosphate. ATP + Shikimate <=> ADP + Shikimate 3-phosphate (R02412, EC 2.7.1.71). Catalysed by shikimate kinase: 120161084, 120163604.
(6) Shikimate 3-phosphate <=> 5-O-(1-Carboxyvinyl)-3-phosphoshikimate. Phosphoenolpyruvate + Shikimate 3-phosphate <=> Orthophosphate + 5-O-(1-Carboxyvinyl)-3-phosphoshikimate (R03460, EC 2.5.1.19). Catalysed by 3-phosphoshikimate 1-carboxyvinyltransferase: 120175971, 120193077, 120208216.
(7) 5-O-(1-Carboxyvinyl)-3-phosphoshikimate => Chorismate. 5-O-(1-Carboxyvinyl)-3-phosphoshikimate <=> Chorismate + Orthophosphate (R01714, EC 4.2.3.5). Catalysed by chorismate synthase: 120118693, 120130344, 120172720, 120180802, 120213251.

## Tryptophan biosynthesis, chorismate => tryptophan (module M00023, complete in this genome)
(1) Chorismate => Anthranilate. Chorismate + Ammonia <=> Anthranilate + Pyruvate + H2O (R00985, EC 4.1.3.27). Catalysed by anthranilate synthase component I: 120115281, 120130383, 120147272, 120147370, 120197861; anthranilate synthase component II: 120122113, 120125041, 120169782, 120186071, 120203674, 120210782, 120215376. Alternatively: Chorismate + L-Glutamine <=> Anthranilate + Pyruvate + L-Glutamate (R00986, EC 4.1.3.27). Catalysed by anthranilate synthase component I: 120115281, 120130383, 120147272, 120147370, 120197861; anthranilate synthase component II: 120122113, 120125041, 120169782, 120186071, 120203674, 120210782, 120215376.
(2) Anthranilate <=> N-(5-Phospho-D-ribosyl)anthranilate. N-(5-Phospho-D-ribosyl)anthranilate + Diphosphate <=> Anthranilate + 5-Phospho-alpha-D-ribose 1-diphosphate (R01073, EC 2.4.2.18). Catalysed by anthranilate phosphoribosyltransferase: 120143810, 120200884, 120201427.
(3) N-(5-Phospho-D-ribosyl)anthranilate <=> 1-(2-Carboxyphenylamino)-1-deoxy-D-ribulose 5-phosphate (R03509, EC 5.3.1.24). Catalysed by phosphoribosylanthranilate isomerase: 120115394, 120139740, 120208706.
(4) 1-(2-Carboxyphenylamino)-1-deoxy-D-ribulose 5-phosphate <=> Indoleglycerol phosphate. 1-(2-Carboxyphenylamino)-1-deoxy-D-ribulose 5-phosphate <=> Indoleglycerol phosphate + CO2 + H2O (R03508, EC 4.1.1.48). Catalysed by indole-3-glycerol phosphate synthase: 120133141, 120177273, 120196404.
(5) Indoleglycerol phosphate <=> L-Tryptophan. L-Serine + Indoleglycerol phosphate <=> L-Tryptophan + D-Glyceraldehyde 3-phosphate + H2O (R02722, EC 4.2.1.20). Catalysed by tryptophan synthase alpha chain: 120121010, 120153627; tryptophan synthase beta chain: 120122093, 120162089, 120189468, 120200577; tryptophan synthase beta chain: 120140391.

## Phenylalanine biosynthesis, chorismate => arogenate => phenylalanine (module M00910, complete in this genome)
(1) Chorismate <=> Prephenate (R01715, EC 5.4.99.5). Catalysed by chorismate mutase: 120118610, 120122999, 120132836, 120132939, 120135906, 120140618, 120181738, 120192187, 120201268, 120208472.
(2) Prephenate => L-Arogenate. Oxaloacetate + L-Arogenate <=> L-Aspartate + Prephenate (R01731, EC 2.6.1.78). Catalysed by bifunctional aspartate aminotransferase and glutamate/aspartate-prephenate aminotransferase: 120123584, 120169913, 120196201. Alternatively: L-Arogenate + 2-Oxoglutarate <=> Prephenate + L-Glutamate (R07276, EC 2.6.1.79). Catalysed by bifunctional aspartate aminotransferase and glutamate/aspartate-prephenate aminotransferase: 120123584, 120169913, 120196201.
(3) L-Arogenate => L-Phenylalanine. L-Arogenate <=> L-Phenylalanine + H2O + CO2 (R00691, EC 4.2.1.51, 4.2.1.91). Catalysed by arogenate/prephenate dehydratase: 120119551, 120124493, 120124509, 120142230, 120146956, 120165769, 120167891, 120170447, 120189532, 120217354.

## Phenylalanine biosynthesis, chorismate => phenylpyruvate => phenylalanine (module M00024, partly present)
(1) Chorismate <=> Prephenate. Reaction R01715 (120118610, 120122999, 120132836, 120132939, 120135906, 120140618, 120181738, 120192187, 120201268, 120208472), as in step 1 of module M00910.
(2) Prephenate => Phenylpyruvate. Prephenate <=> Phenylpyruvate + H2O + CO2 (R01373, EC 4.2.1.51, 4.2.1.91). Catalysed by arogenate/prephenate dehydratase: 120119551, 120124493, 120124509, 120142230, 120146956, 120165769, 120167891, 120170447, 120189532, 120217354.
(3) Phenylpyruvate <=> L-Phenylalanine. L-Phenylalanine + 2-Oxoglutarate <=> Phenylpyruvate + L-Glutamate (R00694, EC 2.6.1.1, 2.6.1.5, 2.6.1.9). Catalysed by aspartate aminotransferase, chloroplastic: 120149662, 120184949, 120194074; tyrosine aminotransferase: 120121410, 120122656, 120144747, 120149632, 120159342, 120163769, 120164566, 120175650; histidinol-phosphate aminotransferase: 120120340, 120141553, 120161436; aspartate aminotransferase, cytoplasmic: 120149937, 120149938, 120192373, 120197705; aspartate aminotransferase, mitochondrial: 120139571, 120139584, 120169240; bifunctional aspartate aminotransferase and glutamate/aspartate-prephenate aminotransferase: 120123584, 120169913, 120196201.

## Further reactions
- 3-(4-Hydroxyphenyl)pyruvate <=> L-Tyrosine. L-Tyrosine + 2-Oxoglutarate <=> 3-(4-Hydroxyphenyl)pyruvate + L-Glutamate (R00734, EC 2.6.1.1, 2.6.1.5, 2.6.1.9). Catalysed by aspartate aminotransferase, chloroplastic: 120149662, 120184949, 120194074; tyrosine aminotransferase: 120121410, 120122656, 120144747, 120149632, 120159342, 120163769, 120164566, 120175650; histidinol-phosphate aminotransferase: 120120340, 120141553, 120161436; aspartate aminotransferase, cytoplasmic: 120149937, 120149938, 120192373, 120197705; aspartate aminotransferase, mitochondrial: 120139571, 120139584, 120169240; bifunctional aspartate aminotransferase and glutamate/aspartate-prephenate aminotransferase: 120123584, 120169913, 120196201.
- L-Arogenate => L-Tyrosine. L-Arogenate + NADP+ <=> L-Tyrosine + CO2 + NADPH + H+ (R00733, EC 1.3.1.78). Catalysed by arogenate dehydrogenase (NADP+), plant: 120131840, 120133375, 120144277, 120156574, 120156735, 120161694.
- Indoleglycerol phosphate <=> Indole. Indoleglycerol phosphate <=> Indole + D-Glyceraldehyde 3-phosphate (R02340, EC 4.2.1.20). Catalysed by tryptophan synthase alpha chain: 120121010, 120153627; tryptophan synthase beta chain: 120122093, 120162089, 120189468, 120200577; tryptophan synthase beta chain: 120140391.
- Indole => L-Tryptophan. L-Serine + Indole <=> L-Tryptophan + H2O (R00674, EC 4.2.1.20). Catalysed by tryptophan synthase alpha chain: 120121010, 120153627; tryptophan synthase beta chain: 120122093, 120162089, 120189468, 120200577; tryptophan synthase beta chain: 120140391.

## Compounds on the reference map, across all species
Phosphoenolpyruvate; L-Tryptophan; L-Phenylalanine; L-Tyrosine; Anthranilate; 5-Phospho-alpha-D-ribose 1-diphosphate; Phenylpyruvate; 3,4-Dihydroxybenzoate; Chorismate; Prephenate; D-Erythrose 4-phosphate; Quinate; D-Fructose 1,6-bisphosphate; L-Aspartate 4-semialdehyde; Indole; Shikimate; 3-Hydroxybenzoate; L-Arogenate; 3-Dehydroquinate; D-Fructose 1-phosphate; 3-(4-Hydroxyphenyl)pyruvate; 5-O-(1-Carboxyvinyl)-3-phosphoshikimate; 1-(2-Carboxyphenylamino)-1-deoxy-D-ribulose 5-phosphate; 3-Dehydroshikimate; Shikimate 3-phosphate; Indoleglycerol phosphate; N-(5-Phospho-D-ribosyl)anthranilate; 2-Dehydro-3-deoxy-D-arabino-heptonate 7-phosphate; 6-Deoxy-5-ketofructose 1-phosphate; 2-Amino-3,7-dideoxy-D-threo-hept-6-ulosonic acid; L-Homophenylalanine; 2-Oxo-4-phenylbutyric acid; 2-Benzylmalic acid; 3-Benzylmalic acid; (4R,5R)-4,5-Dihydroxycyclohexa-1(6),2-diene-1-carboxylate

## Modules complete in this genome
- Shikimate pathway, phosphoenolpyruvate + erythrose-4P => chorismate (M00022)
- Tryptophan biosynthesis, chorismate => tryptophan (M00023)
- Tyrosine biosynthesis, chorismate => arogenate => tyrosine (M00040)
- Phenylalanine biosynthesis, chorismate => arogenate => phenylalanine (M00910)

## Related pathways
- Glycolysis / Gluconeogenesis; Pentose phosphate pathway; Ubiquinone and other terpenoid-quinone biosynthesis; Tyrosine metabolism; Phenylalanine metabolism; Tryptophan metabolism; Carbon fixation by Calvin cycle; Folate biosynthesis; Indole alkaloid biosynthesis; Phenylpropanoid biosynthesis; Isoquinoline alkaloid biosynthesis; Tropane, piperidine and pyridine alkaloid biosynthesis; Glucosinolate biosynthesis
